Adenosylcobalamin biosynthesis in Fulvimarina endophytica

Class: Cofactor biosynthesis. Proteins placed by automatic annotation (unreviewed entries).

Sub-pathway: cob(II)yrinate a,c-diamide from precorrin-2 (aerobic route)
Step 9 of 10: hydrogenobyrinic acid a,c-diamide synthase (glutamine-hydrolyzing) (EC 6.3.5.9). Genes: cobB (DYI37_14025, A0A371X1Y5)
  hydrogenobyrinate + 2 L-glutamine + 2 ATP + 2 H2O = hydrogenobyrinate a,c-diamide + 2 L-glutamate + 2 ADP + 2 phosphate + 2 H(+) [RHEA:12544]

Sub-pathway: cob(II)yrinate a,c-diamide from sirohydrochlorin (anaerobic route)
Step 6 of 10: cobalt-precorrin-5B (C(1))-methyltransferase (EC 2.1.1.195). Genes: cbiD (DYI37_13060, A0A371X1R1)
  Co-precorrin-5B + S-adenosyl-L-methionine = Co-precorrin-6A + S-adenosyl-L-homocysteine [RHEA:26285]

Sub-pathway: adenosylcobalamin from cob(II)yrinate a,c-diamide
Step 2 of 7: corrinoid adenosyltransferase (EC 2.5.1.17). Genes: DYI37_16650 (A0A371WZN1)
  2 cob(II)yrinate a,c diamide + reduced [electron-transfer flavoprotein] + 2 ATP = 2 adenosylcob(III)yrinate a,c-diamide + 2 triphosphate + oxidized [electron-transfer flavoprotein] + 3 H(+) [RHEA:11528]
  2 cob(II)alamin + reduced [electron-transfer flavoprotein] + 2 ATP = 2 adenosylcob(III)alamin + 2 triphosphate + oxidized [electron-transfer flavoprotein] + 3 H(+) [RHEA:28671]
Step 2 of 7: corrinoid adenosyltransferase (EC 2.5.1.17). Genes: cobO (DYI37_09345, A0A371X5J7)
  2 cob(II)alamin + reduced [electron-transfer flavoprotein] + 2 ATP = 2 adenosylcob(III)alamin + 2 triphosphate + oxidized [electron-transfer flavoprotein] + 3 H(+) [RHEA:28671]
  2 cob(II)yrinate a,c diamide + reduced [electron-transfer flavoprotein] + 2 ATP = 2 adenosylcob(III)yrinate a,c-diamide + 2 triphosphate + oxidized [electron-transfer flavoprotein] + 3 H(+) [RHEA:11528]
Step 5 of 7: adenosylcobinamide-phosphate guanylyltransferase (EC 2.7.7.62); adenosylcobinamide kinase (EC 2.7.1.156). Genes: DYI37_09335 (A0A371X5I0)
  adenosylcob(III)inamide phosphate + GTP + H(+) = adenosylcob(III)inamide-GDP + diphosphate [RHEA:22712]
  adenosylcob(III)inamide + GTP = adenosylcob(III)inamide phosphate + GDP + H(+) [RHEA:15765]
  adenosylcob(III)inamide + ATP = adenosylcob(III)inamide phosphate + ADP + H(+) [RHEA:15769]
Step 7 of 7: adenosylcobinamide-GDP ribazoletransferase (EC 2.7.8.26). Genes: cobS (DYI37_13055, A0A371X0X0)
  alpha-ribazole 5'-phosphate + adenosylcob(III)inamide-GDP = adenosylcob(III)alamin 5'-phosphate + GMP + H(+) [RHEA:23560]
  alpha-ribazole + adenosylcob(III)inamide-GDP = adenosylcob(III)alamin + GMP + H(+) [RHEA:16049]

Not placed at a step:
Member: threonine-phosphate decarboxylase (EC 4.1.1.81). Genes: DYI37_14020 (A0A371X1E3)
  O-phospho-L-threonine + H(+) = (R)-1-aminopropan-2-yl phosphate + CO2 [RHEA:11492]
Other members. Genes: cobD (DYI37_17755, A0A371WYM2), cbiE (DYI37_17970, A0A371WYW3), DYI37_17965 (A0A371WYY4), DYI37_13065 (A0A371X0Z1), cobM (DYI37_14030, A0A371X1F2), cobJ (DYI37_14035, A0A371X1F7), cobI (DYI37_14040, A0A371X1I6), cobQ (DYI37_05675, A0A371X808)
